Organism: Aegilops tauschii
Source: MapMan bin assignment (PLAZA 5.0)

Genes assigned to this bin (1):
- AET4Gv20855700

MapMan bin: RNA processing > RNA modification > tRNA methylation > tRNA guanosine-methyltransferase (TRM3)
Identifier: 16.5.7.8
Parent bin: RNA processing > RNA modification > tRNA methylation
